# COL4A1
Organism: Homo sapiens

Predicted complexes listed under this subunit:
- COL4A1, PLOD1 [hu.MAP2]
- TIMP1, COL4A1, MMP2, MMP9, COL14A1, COL12A1 [hu.MAP2]
- TIMP1, COL4A1, MMP2, MMP9, TIMP2, COL14A1, COL12A1 [hu.MAP2]